Organism: Ricinus communis
Source: CastorbeanCyc enzyme list, placed on PMN pathways by enzyme name (computationally predicted pathway/genome database)

Reactions in order:
1. GMP + H2O => guanosine + phosphate (EC 3.1.3.5)
   no enzyme is linked to this step in the database
2. guanosine + H2O => D-ribofuranose + guanine (EC 3.2.2.1)
   no enzyme is linked to this step in the database
3. H+ + H2O + guanine => xanthine + ammonium (EC 3.5.4.3)
   enzyme: guanine deaminase, encoded by 30128.T000094
4. xanthine + NAD+ + H2O <=> urate + NADH + H+ (EC 1.17.1.4)
   enzyme: xanthine:NAD+ oxidoreductase, encoded by 59748.T000002, 30169.T000208, 27683.T000001
5. H+ + H2O + guanosine => ammonium + xanthosine (EC 3.5.4.15)
   no enzyme is linked to this step in the database
   follows step 1
6. xanthosine + H2O => D-ribofuranose + xanthine (EC 3.2.2.1)
   no enzyme is linked to this step in the database
7. H+ + AMP + H2O => IMP + ammonium (EC 3.5.4.17, 3.5.4.6)
   enzyme: AMP deaminase, encoded by 28176.T000001, 29736.T000051
8. IMP + H2O + NAD+ <=> XMP + NADH + H+ (EC 1.1.1.205)
   enzyme: inosine 5'-monophosphate dehydrogenase, encoded by 57182.T000001, 30125.T000011
9. XMP + H2O => xanthosine + phosphate (EC 3.1.3.5)
   no enzyme is linked to this step in the database
10. IMP + H2O => inosine + phosphate (EC 3.1.3.99, 3.1.3.5)
   no enzyme is linked to this step in the database
   follows step 7
11. inosine + H2O => D-ribofuranose + hypoxanthine (EC 3.2.2.2)
   enzyme: inosine nucleosidase, encoded by 30042.T000030, 30128.T000158, 30128.T000159, 29625.T000004, 29726.T000067
12. hypoxanthine + NAD+ + H2O => xanthine + NADH + H+ (EC 1.17.1.4)
   enzyme: hypoxanthine hydroxylase, encoded by 30169.T000208

Genes (13): 30128.T000094, 59748.T000002, 30169.T000208, 27683.T000001, 28176.T000001, 29736.T000051, 57182.T000001, 30125.T000011, 30042.T000030, 30128.T000158, 30128.T000159, 29625.T000004, 29726.T000067

Pathway name: purine nucleotides degradation I (plants)

Identifier: PWY-5044
Synonyms: purine nucleotide catabolism (aerobic)
Pathway class: Purine Nucleotide Degradation
Sub-pathways: superpathway of guanosine nucleotides degradation (plants); adenosine nucleotides degradation I
Linked pathways: urate -> urate conversion to allantoin I
Evidence in the reference record: curator inference

Summary (from the reference record of this pathway):
In most plants, purine nucleotides are completely degraded to CO2 and ammonia via the ureides (S)-(+)-allantoin and allantoate. This degradation proceeds via the intermediates xanthine and urate. The initial step of AMP degradation is the conversion of AMP to IMP, which is converted to xanthine in two alternative routes, via xanthosine or hypoxanthine. The initial step of GMP degradation is the conversion of GMP to guanosine, which is also degraded to xanthine in two ways, via guanine or xanthosine. Studies in tea leaves and cultured Catharanthus roseus cells showed that guanosine deaminase activity was much higher than that of guanine deaminase. It indicates the degradation pathway of GMP via xanthosine is likely to be the major route. Xanthine is then converted to urate by xanthine dehydrogenase [PMID 14726515]. The product of this pathway, urate, is converted to to (S)-(+)-allantoin as described in urate degradation to allantoin I. The plant pathway is very similar to that found in mammals. However, mammals do not have the enzyme guanosine deaminase (EC 3.5.4.15) [PMID 14725335] (see purine nucleotides degradation II (aerobic)).
